Pentose phosphate pathway in Aurantibacillus circumpalustris Swamp196

Genome GCF_029625215.1 (Bacteroidota); 3 of 8 orthologous groups present.

- Rpe, Ribulose-5-phosphate 3-epimerase (COG0036; EC 5.1.3.1): P2086_RS14785 (WP_317897523.1, 216 aa)
  D-ribulose 5-phosphate = D-xylulose 5-phosphate
- RpiB, Ribose 5-phosphate isomerase B (COG0698; EC 5.3.1.6): P2086_RS03970 (WP_317899137.1, 144 aa)
  aldehydo-D-ribose 5-phosphate = D-ribulose 5-phosphate
- TalB, Transaldolase (COG0176; EC 2.2.1.2): P2086_RS02955 (WP_317898944.1, 336 aa), P2086_RS13690 (WP_317897307.1, 215 aa)
  D-sedoheptulose 7-phosphate + D-glyceraldehyde 3-phosphate = D-erythrose 4-phosphate + beta-D-fructose 6-phosphate
Not found in this genome: Zwf (COG0364), Pgl (COG0363), Gnd (COG0362), RpiA (COG0120), TktA (COG0021)
